Pathway: Ribosome - Iamia sp. SCSIO 61187
KEGG pathway iam03010
Organism: Iamia sp. SCSIO 61187 (Prokaryotes > Bacteria > Actinomycetota > Iamia)
Projected from a reference pathway through KEGG orthologs, so not all of it need apply to this organism.
Class: Genetic Information Processing > Translation

[Genes]
rrf (HC251_12440): 5S ribosomal RNA [K01985]
rpsA (HC251_13425): 30S ribosomal protein S1 [K02945]
rpsB (HC251_09520): 30S ribosomal protein S2 [K02967]
rpsC (HC251_03405): 30S ribosomal protein S3 [K02982]
rpsD (HC251_03530): 30S ribosomal protein S4 [K02986]
rpsE (HC251_03460): 30S ribosomal protein S5 [K02988]
rpsF (HC251_24480): 30S ribosomal protein S6 [K02990]
rpsG (HC251_03335): 30S ribosomal protein S7 [K02992]
rpsH (HC251_03445): 30S ribosomal protein S8 [K02994]
rpsI (HC251_03575): 30S ribosomal protein S9 [K02996]
rpsJ (HC251_03350): 30S ribosomal protein S10 [K02946]
rpsK (HC251_03525): 30S ribosomal protein S11 [K02948]
HC251_03355: 30S ribosomal protein S12 [K02950]
rpsM (HC251_03520): 30S ribosomal protein S13 [K02952]
HC251_03440: type Z 30S ribosomal protein S14 [K02954]
rpsO (HC251_13270): 30S ribosomal protein S15 [K02956]
rpsP (HC251_09440): 30S ribosomal protein S16 [K02959]
rpsQ (HC251_03420): 30S ribosomal protein S17 [K02961]
HC251_24470: 30S ribosomal protein S18 [K02963]
rpsS (HC251_03390): 30S ribosomal protein S19 [K02965]
rpsT (HC251_15625): 30S ribosomal protein S20 [K02968]
rplA (HC251_21655): 50S ribosomal protein L1 [K02863]
rplB (HC251_03385): 50S ribosomal protein L2 [K02886]
rplC (HC251_03370): 50S ribosomal protein L3 [K02906]
rplD (HC251_03375): 50S ribosomal protein L4 [K02926]
rplE (HC251_03435): 50S ribosomal protein L5 [K02931]
rplF (HC251_03450): 50S ribosomal protein L6 [K02933]
HC251_24465: 50S ribosomal protein L9 [K02939]
rplJ (HC251_21650): 50S ribosomal protein L10 [K02864]
rplK (HC251_21660): 50S ribosomal protein L11 [K02867]
HC251_12215: hypothetical protein [K02935]
rplL (HC251_21645): 50S ribosomal protein L7/L12 [K02935]
rplM (HC251_03570): 50S ribosomal protein L13 [K02871]
rplN (HC251_03425): 50S ribosomal protein L14 [K02874]
rplO (HC251_03470): 50S ribosomal protein L15 [K02876]
rplP (HC251_03410): 50S ribosomal protein L16 [K02878]
rplQ (HC251_03540): 50S ribosomal protein L17 [K02879]
rplR (HC251_03455): 50S ribosomal protein L18 [K02881]
rplS (HC251_09460): 50S ribosomal protein L19 [K02884]
rplT (HC251_11845): 50S ribosomal protein L20 [K02887]
rplU (HC251_08780): 50S ribosomal protein L21 [K02888]
rplW (HC251_03380): 50S ribosomal protein L23 [K02892]
rplX (HC251_03430): 50S ribosomal protein L24 [K02895]
HC251_06410: 50S ribosomal protein L25 [K02897]
rpmA (HC251_08785): 50S ribosomal protein L27 [K02899]
HC251_06235: 50S ribosomal protein L28 [K02902]
rpmC (HC251_03415): 50S ribosomal protein L29 [K02904]
rpmD (HC251_03465): 50S ribosomal protein L30 [K02907]
rpmE (HC251_20675): 50S ribosomal protein L31 [K02909]
rpmF (HC251_18050): 50S ribosomal protein L32 [K02911]
rpmG (HC251_21690): 50S ribosomal protein L33 [K02913]
rpmH (HC251_24670): 50S ribosomal protein L34 [K02914]
rpmI (HC251_11850): 50S ribosomal protein L35 [K02916]
rpmJ (HC251_03515): 50S ribosomal protein L36 [K02919]
